MapMan bin: Vesicle trafficking > exocytic trafficking > secretory vesicle trafficking
Species: Lotus japonicus
Database: MapMan bin assignment (MapMan store resource 543)
Identifier: 22.4.3
Parent bin: Vesicle trafficking > exocytic trafficking
Child terms with annotated genes: Vesicle trafficking > exocytic trafficking > secretory vesicle trafficking > membrane trafficking factor (GFS9) (3); Vesicle trafficking > exocytic trafficking > secretory vesicle trafficking > ECHIDNA-YIP trafficking complex (2)

Vesicle trafficking > exocytic trafficking > secretory vesicle trafficking > membrane trafficking factor (GFS9) (3):
- lotjagi5g1v0103100
- lotjagi6g1v0234300
- lotjagi4g1v0306600

Vesicle trafficking > exocytic trafficking > secretory vesicle trafficking > ECHIDNA-YIP trafficking complex (2):
lotjagi4g1v0299900, lotjagi5g1v0232300
